Organism: Virgisporangium aliadipatigenens. Proteins placed by automatic annotation (unreviewed entries).

Sub-pathway: 5-phospho-alpha-D-ribose 1-diphosphate from D-ribose 5-phosphate (route I)
Step 1 of 1: ribose-phosphate diphosphokinase (EC 2.7.6.1). Genes: prs (Val02_80490, A0A8J4DVG7)
  D-ribose 5-phosphate + ATP = 5-phospho-alpha-D-ribose 1-diphosphate + AMP + H(+) [RHEA:15609]

Pathway: 5-phospho-alpha-D-ribose 1-diphosphate biosynthesis (metabolic intermediate biosynthesis) in Virgisporangium aliadipatigenens.
